Regulon: Achn050591 targets (part 2 of 3)
Species: Actinidia chinensis
Database: PlantRegMap
Method: promoter scan with the factor's binding motif, no further support

Genes with the motif in their promoter, continued:
Achn277991, Achn195931, Achn192401, Achn162881, Achn071601, Achn046711, Achn224721, Achn179201, Achn258851, Achn114911, Achn362701, Achn361521, Achn051991, Achn043901, Achn294631, Achn365091, Achn299661, Achn040171, Achn327671, Achn156661, Achn213601, Achn090371, Achn050891, Achn121121, Achn362301,
Achn151991, Achn232941, Achn020841, Achn223351, Achn213091, Achn269511, Achn009161, Achn055341, Achn234871, Achn279951, Achn072761, Achn387581, Achn158671, Achn185181, Achn035431, Achn300681, Achn184111, Achn060751, Achn097691, Achn295811, Achn376911, Achn208371, Achn323671, Achn129821, Achn156891,
Achn093091, Achn308381, Achn276901, Achn143571, Achn113141, Achn085601, Achn226471, Achn314581, Achn157861, Achn021401, Achn238181, Achn152851, Achn077231, Achn210641, Achn022521, Achn246331, Achn235561, Achn385271, Achn003941, Achn019841, Achn282721, Achn304091, Achn121321, Achn389141, Achn355471,
Achn100441, Achn284811, Achn003531, Achn224541, Achn314811, Achn186551, Achn117361, Achn245651, Achn006161, Achn077731, Achn193751, Achn006901, Achn308591, Achn166711, Achn260741, Achn031541, Achn184551, Achn286851, Achn130981, Achn320061, Achn274221, Achn089351, Achn177851, Achn345241, Achn340251,
Achn327961, Achn074811, Achn235861, Achn291881, Achn114481, Achn375211, Achn355961, Achn325031, Achn129991, Achn313481, Achn213581, Achn340401, Achn239571, Achn325591, Achn367681, Achn278191, Achn292061, Achn173731, Achn114281, Achn037051, Achn231971, Achn305541, Achn159351, Achn218581, Achn089371,
Achn230871, Achn026011, Achn110311, Achn088571, Achn094021, Achn210811, Achn367261, Achn313011, Achn228101, Achn192721, Achn181641, Achn240951, Achn046571, Achn318511, Achn151741, Achn075811, Achn224711, Achn138921, Achn213661, Achn071581, Achn106281, Achn057271, Achn312221, Achn085481, Achn154221,
Achn073391, Achn210991, Achn228511, Achn136891, Achn357731, Achn197041, Achn373791, Achn002141, Achn348551, Achn329031, Achn291161, Achn239191, Achn014611, Achn029781, Achn146021, Achn264361, Achn263421, Achn388041, Achn159621, Achn383891, Achn276461, Achn205141, Achn019251, Achn186221, Achn285331,
Achn334651, Achn270571, Achn061251, Achn350901, Achn276851, Achn111181, Achn170921, Achn247821, Achn208431, Achn100041, Achn313621, Achn083841, Achn218751, Achn301321, Achn169331, Achn024531, Achn079791, Achn023361, Achn104261, Achn139931, Achn008921, Achn197591, Achn285031, Achn145041, Achn033711,
Achn224261, Achn302941, Achn185711, Achn106441, Achn133281, Achn337491, Achn283011, Achn319631, Achn131961, Achn252131, Achn238531, Achn379311, Achn346521, Achn078221, Achn099111, Achn378361, Achn053091, Achn270461, Achn091101, Achn051601, Achn341341, Achn320771, Achn155921, Achn246981, Achn181081,
Achn041421, Achn357441, Achn154691, Achn104931, Achn332491, Achn081561, Achn095531, Achn240811, Achn352561, Achn107441, Achn048651, Achn270191, Achn175271, Achn163391, Achn349961, Achn166931, Achn075721, Achn107231, Achn339581, Achn222451, Achn045321, Achn095511, Achn160751, Achn200791, Achn180801,
Achn089091, Achn142871, Achn354801, Achn024841, Achn298671, Achn221271, Achn283901, Achn289841, Achn229341, Achn233191, Achn290921, Achn386981, Achn179011, Achn289171, Achn125011, Achn302481, Achn288121, Achn025531, Achn389951, Achn141251, Achn304501, Achn217511, Achn076541, Achn215821, Achn376381,
Achn182211, Achn156981, Achn273871, Achn300541, Achn344251, Achn236261, Achn224131, Achn206111, Achn219831, Achn002161, Achn150751, Achn254721, Achn221451, Achn027831, Achn386061, Achn280531, Achn321481, Achn088621, Achn285221, Achn250091, Achn310521, Achn220341, Achn139881, Achn282051, Achn120661,
Achn339031, Achn151621, Achn333451, Achn155381, Achn385921, Achn275391, Achn180971, Achn003111, Achn047451, Achn089291, Achn181871, Achn380711, Achn325101, Achn239341, Achn187251, Achn343521, Achn097911, Achn220371, Achn333381, Achn174411, Achn325271, Achn188741, Achn232641, Achn349531, Achn122281,
Achn186231, Achn328501, Achn265401, Achn050371, Achn304021, Achn243831, Achn095001, Achn352111, Achn042121, Achn255011, Achn040201, Achn063991, Achn034381, Achn390691, Achn324131, Achn242941, Achn246801, Achn152041, Achn102391, Achn078371, Achn373891, Achn083771, Achn026351, Achn099351, Achn323041,
Achn032581, Achn290751, Achn380841, Achn367821, Achn240291, Achn320961, Achn153231, Achn376271, Achn150831, Achn145311, Achn042031, Achn127481, Achn099241, Achn329231, Achn111011, Achn203731, Achn094961, Achn130511, Achn113731, Achn176941, Achn109931, Achn078781, Achn380951, Achn041271, Achn111031,
Achn324271, Achn125271, Achn380441, Achn234211, Achn194071, Achn024471, Achn299991, Achn076941, Achn230121, Achn170321, Achn370411, Achn353421, Achn333061, Achn155891, Achn099561, Achn255241, Achn311761, Achn171501, Achn073461, Achn267011, Achn298001, Achn163611, Achn020021, Achn350251, Achn289751,
Achn261521, Achn035061, Achn369591, Achn164551, Achn363651, Achn388851, Achn362391, Achn177741, Achn194641, Achn140341, Achn216411, Achn260531, Achn360461, Achn178121, Achn177541, Achn334801, Achn141001, Achn321931, Achn249071, Achn280011, Achn100911, Achn064821, Achn077181, Achn379171, Achn156601,
Achn358551, Achn183891, Achn075451, Achn221151, Achn139331, Achn307881, Achn365701, Achn374881, Achn060381, Achn212551, Achn355441, Achn300171, Achn340141, Achn109301, Achn291491, Achn338201, Achn198581, Achn136841, Achn190101, Achn061111, Achn111921, Achn168621, Achn320721, Achn008731, Achn144451,
Achn276811, Achn236471, Achn031011, Achn324491, Achn158041, Achn288761, Achn381751, Achn188141, Achn239951, Achn183861, Achn366081, Achn111891, Achn093481, Achn371591, Achn031851, Achn336301, Achn150811, Achn322491, Achn207871, Achn207731, Achn168731, Achn247431, Achn263341, Achn151521, Achn216581,
Achn133751, Achn295861, Achn143541, Achn280741, Achn222561, Achn208571, Achn038041, Achn281821, Achn035661, Achn368221, Achn335761, Achn298981, Achn382721, Achn078421, Achn196991, Achn110351, Achn138531, Achn079281, Achn255441, Achn107671, Achn201671, Achn028791, Achn302981, Achn222211, Achn277881,
Achn211531, Achn070111, Achn105621, Achn361451, Achn348461, Achn282661, Achn255451, Achn312921, Achn055281, Achn024571, Achn251531, Achn363781, Achn024701, Achn376931, Achn192911, Achn169181, Achn141891, Achn046811, Achn358281, Achn189701, Achn011201, Achn069341, Achn188391, Achn089451, Achn199381,
Achn371851, Achn326091, Achn229001, Achn219001, Achn134881, Achn000941, Achn025821, Achn323141, Achn037401, Achn311461, Achn269431, Achn319421, Achn295111, Achn069681, Achn334311, Achn144211, Achn225571, Achn338991, Achn174111, Achn363461, Achn276181, Achn370751, Achn255531, Achn094891, Achn247381,
Achn242491, Achn201351, Achn221351, Achn142171, Achn234731, Achn054851, Achn049191, Achn261561, Achn113671, Achn256591, Achn228751, Achn183081, Achn216781, Achn130771, Achn048671, Achn183141, Achn259801, Achn290051, Achn225981, Achn106141, Achn235951, Achn367351, Achn229901, Achn362931, Achn018201,
Achn078151, Achn284941, Achn050871, Achn359251, Achn163711, Achn143751, Achn047051, Achn015651, Achn305771, Achn124621, Achn034031, Achn107151, Achn235431, Achn073761, Achn165901, Achn348581, Achn089431, Achn244421, Achn224681, Achn264421, Achn113201, Achn297281, Achn364671, Achn337451, Achn051801,
Achn032321, Achn145461, Achn213321, Achn140271, Achn271451, Achn046321, Achn310151, Achn139981, Achn099021, Achn120161, Achn093491, Achn017631, Achn345681, Achn004411, Achn070081, Achn280291, Achn327601, Achn281151, Achn067271, Achn295001, Achn208801, Achn113581, Achn326401, Achn342561, Achn307661,
Achn335781, Achn003511, Achn310051, Achn273661, Achn300691, Achn089841, Achn099251, Achn331791, Achn051521, Achn238601, Achn378211, Achn093351, Achn274281, Achn023331, Achn353681, Achn133711, Achn331131, Achn358151, Achn185191, Achn211731, Achn003591, Achn037471, Achn235171, Achn128121, Achn312491,
Achn262181, Achn302501, Achn256921, Achn176491, Achn075821, Achn197121, Achn009551, Achn390291, Achn008031, Achn223751, Achn170761, Achn293801, Achn309351, Achn096321, Achn201211, Achn068071, Achn069011, Achn152471, Achn276401, Achn222101, Achn122791, Achn126011, Achn055151, Achn335091, Achn277121,
Achn285261, Achn315741, Achn278181, Achn202821, Achn003431, Achn076851, Achn368481, Achn334201, Achn328271, Achn233311, Achn139251, Achn140081, Achn273431, Achn310561, Achn221951, Achn076611, Achn095601, Achn316041, Achn063101, Achn160081, Achn219511, Achn138081, Achn344401, Achn351881, Achn258231,
Achn132491, Achn297681, Achn356631, Achn378101, Achn186491, Achn058421, Achn275641, Achn368761, Achn204881, Achn268501, Achn274831, Achn060991, Achn292441, Achn288941, Achn132121, Achn047591, Achn272161, Achn264511, Achn378551, Achn230071, Achn160381, Achn132201, Achn384231, Achn118081, Achn338081,
Achn263471, Achn184321, Achn283171, Achn305571, Achn277831, Achn335511, Achn130521, Achn378891, Achn148341, Achn282391, Achn313451, Achn064061, Achn147721, Achn234491, Achn304811, Achn129311, Achn143851, Achn226291, Achn092631, Achn367751, Achn332711, Achn217431, Achn355611, Achn129091, Achn061081,
Achn021561, Achn142241, Achn183771, Achn272201, Achn364971, Achn096841, Achn044001, Achn197901, Achn246001, Achn221341, Achn224381, Achn307281, Achn208751, Achn252141, Achn261681, Achn132101, Achn139601, Achn351181, Achn095171, Achn160141, Achn171131, Achn316201, Achn364101, Achn369211, Achn212381,
Achn118941, Achn083711, Achn212671, Achn143331, Achn351401, Achn162091, Achn018611, Achn108021, Achn105381, Achn117331, Achn025671, Achn298571, Achn302811, Achn255401, Achn050611, Achn386041, Achn257861, Achn128181, Achn209411, Achn192981, Achn173371, Achn048931, Achn038711, Achn225151, Achn228811,
Achn132291, Achn304431, Achn214711, Achn053551, Achn164401, Achn244961, Achn043931, Achn188991, Achn320161, Achn080101, Achn243041, Achn261421, Achn312951, Achn014021, Achn019131, Achn073851, Achn016231, Achn317251, Achn205301, Achn219331, Achn379601, Achn385291, Achn120331, Achn093301, Achn153381,
Achn157801, Achn024011, Achn183541, Achn253471, Achn210021, Achn237581, Achn110011, Achn379461, Achn361341, Achn256431, Achn049591, Achn332911, Achn002921, Achn383231, Achn185761, Achn111791, Achn211101, Achn061021, Achn170901, Achn334501, Achn246561, Achn103731, Achn312431, Achn192691, Achn111131,
Achn000981, Achn136711, Achn276191, Achn078651, Achn162561, Achn302321, Achn177081, Achn142281, Achn353691, Achn281971, Achn113381, Achn038111, Achn366201, Achn383391, Achn287401, Achn011131, Achn342921, Achn170291, Achn063291, Achn204511, Achn253101, Achn247261, Achn012751, Achn128271, Achn246921,
Achn071571, Achn150111, Achn388221, Achn340241, Achn115091, Achn341821, Achn228351, Achn350941, Achn010791, Achn143941, Achn285961, Achn176141, Achn349491, Achn370481, Achn010771, Achn053731, Achn240961, Achn137671, Achn254841, Achn136101, Achn261341, Achn032141, Achn198571, Achn077011, Achn309731,
Achn067341, Achn129681, Achn154561, Achn003821, Achn035601, Achn343361, Achn358111, Achn016561, Achn139731, Achn271611, Achn377951, Achn148011, Achn162471, Achn329121, Achn056631, Achn177841, Achn069481, Achn291941, Achn249631, Achn219931, Achn317331, Achn184991, Achn157311, Achn077761, Achn055041,
Achn301481, Achn342281, Achn055501, Achn204121, Achn365991, Achn278201, Achn375861, Achn128801, Achn211221, Achn291551, Achn128171, Achn049641, Achn251591, Achn031691, Achn241711, Achn020651, Achn199211, Achn387381, Achn318641, Achn362281, Achn288821, Achn160271, Achn384481, Achn118681, Achn129661,
Achn314701, Achn167591, Achn046541, Achn239731, Achn307471, Achn045251, Achn325571, Achn087921, Achn306211, Achn337681, Achn056851, Achn202581, Achn060411, Achn075431, Achn254691, Achn252771, Achn252211, Achn002991, Achn084051, Achn221191, Achn095251, Achn015671, Achn023411, Achn219921, Achn375771,
Achn207551, Achn256201, Achn177431, Achn119531, Achn087801, Achn116411, Achn023831, Achn153851, Achn182411, Achn131141, Achn375101, Achn060191, Achn090561, Achn198041, Achn079831, Achn296551, Achn343431, Achn382761, Achn228381, Achn035301, Achn029301, Achn277661, Achn178831, Achn265191, Achn104881,
Achn063961, Achn125061, Achn079531, Achn226581, Achn118421, Achn230661, Achn042181, Achn381941, Achn021271, Achn255721, Achn273471, Achn233771, Achn385451, Achn004371, Achn068661, Achn052221, Achn373921, Achn198231, Achn339371, Achn065971, Achn133241, Achn005241, Achn299261, Achn033421, Achn249481,
Achn030221, Achn089951, Achn350361, Achn143511, Achn379731, Achn242921, Achn312791, Achn369171, Achn091331, Achn296251, Achn118911, Achn033111, Achn307381, Achn317381, Achn334881, Achn296141, Achn383871, Achn129391, Achn307251, Achn066341, Achn319621, Achn151311, Achn052751, Achn334281, Achn317161,
Achn191041, Achn059291, Achn153441, Achn290301, Achn015631, Achn079761, Achn168401, Achn313961, Achn296731, Achn283481, Achn316791, Achn385671, Achn103581, Achn308441, Achn053251, Achn386311, Achn156641, Achn061161, Achn175441, Achn370181, Achn182961, Achn292591, Achn045651, Achn145821, Achn011561,
Achn090121, Achn357411, Achn061711, Achn009281, Achn354281, Achn154401, Achn015861, Achn290531, Achn078901, Achn063001, Achn375401, Achn021511, Achn252411, Achn050821, Achn171791, Achn070331, Achn199441, Achn132421, Achn228041, Achn246531, Achn131531, Achn292231, Achn006951, Achn010521, Achn129401,
Achn340691, Achn257811, Achn150171, Achn347161, Achn259741, Achn273751, Achn291891, Achn267911, Achn239121, Achn038571, Achn234271, Achn352951, Achn144181, Achn225121, Achn224311, Achn267221, Achn319901, Achn004041, Achn014701, Achn272321, Achn225961, Achn177271, Achn283611, Achn292481, Achn222821,
Achn067421, Achn302301, Achn251031, Achn070741, Achn338271, Achn051481, Achn015581, Achn090071, Achn002091, Achn308611, Achn311661, Achn337181, Achn321621, Achn136961, Achn343611, Achn145351, Achn152561, Achn065371, Achn068251, Achn356981, Achn378131, Achn090811, Achn038381, Achn247831, Achn093541,
Achn245391, Achn321041, Achn218031, Achn277591, Achn323841, Achn314931, Achn070951, Achn299061, Achn048351, Achn156721, Achn223761, Achn225881, Achn049801, Achn007431, Achn077921, Achn215121, Achn232771, Achn287561, Achn228561, Achn126841, Achn357341, Achn243661, Achn056841, Achn061981, Achn330051,
Achn342391, Achn326631, Achn050521, Achn344181, Achn170721, Achn328251, Achn287411, Achn365251, Achn340751, Achn054081, Achn368031, Achn228031, Achn308421, Achn384971, Achn266891, Achn062361, Achn067831, Achn036921, Achn140171, Achn193871, Achn132731, Achn287731, Achn249881, Achn225921, Achn028501,
Achn265241, Achn232951, Achn202861, Achn338281, Achn324061, Achn311271, Achn143501, Achn175981, Achn360881, Achn254241, Achn006571, Achn372691, Achn204471, Achn263311, Achn155061, Achn089661, Achn382961, Achn035131, Achn269631, Achn361311, Achn217291, Achn300751, Achn229171, Achn290431, Achn052761,
Achn064421, Achn300591, Achn328301, Achn058921, Achn246591, Achn382431, Achn229671, Achn036611, Achn303851, Achn107261, Achn050631, Achn234611, Achn071311, Achn108481, Achn004071, Achn151631, Achn094511, Achn370851, Achn231441, Achn260551, Achn168201, Achn212991, Achn311991, Achn356161, Achn386691,
Achn343851, Achn029341, Achn031241, Achn277351, Achn316911, Achn117321, Achn172431, Achn053981, Achn109111, Achn164211, Achn294431, Achn206771, Achn039171, Achn026471, Achn157221, Achn304441, Achn041771, Achn098391, Achn267731, Achn303101, Achn345931, Achn144491, Achn148321, Achn103461, Achn314551,
Achn012201, Achn308481, Achn171471, Achn113531, Achn287491, Achn331651, Achn115271, Achn028211, Achn015021, Achn272221, Achn371041, Achn266651, Achn229711, Achn201411, Achn073451, Achn317941, Achn211341, Achn109031, Achn387281, Achn020861, Achn307461, Achn253151, Achn320471, Achn081131, Achn110521,
Achn385851, Achn013491, Achn287181, Achn102401, Achn046621, Achn194621, Achn319711, Achn169031, Achn374561, Achn339081, Achn266131, Achn163911, Achn285571, Achn324021, Achn004661, Achn081171, Achn049201, Achn138821, Achn342261, Achn356051, Achn239631, Achn158721, Achn198991, Achn052351, Achn141701,
Achn115031, Achn070351, Achn070601, Achn122561, Achn058101, Achn334741, Achn196251, Achn025251, Achn218001, Achn137631, Achn338101, Achn047001, Achn070771, Achn031961, Achn104331, Achn180741, Achn103231, Achn288791, Achn176161, Achn197461, Achn292221, Achn045771, Achn078261, Achn331011, Achn240891,
Achn005061, Achn276101, Achn025261, Achn246811, Achn023081, Achn104501, Achn104031, Achn204991, Achn046821, Achn089791, Achn125541, Achn376211, Achn057981, Achn304661, Achn156231, Achn332341, Achn013741, Achn023731, Achn044501, Achn086901, Achn367631, Achn322221, Achn260751, Achn290571, Achn010051,
Achn064371, Achn338511, Achn037991, Achn172511, Achn384601, Achn379951, Achn261781, Achn226141, Achn097001, Achn051221, Achn236651, Achn341931, Achn296021, Achn059071, Achn147431, Achn044291, Achn332831, Achn224091, Achn370581, Achn109131, Achn192301, Achn266381, Achn215921, Achn295471, Achn054511,
Achn229761, Achn011351, Achn272271, Achn110641, Achn109021, Achn100781, Achn048091, Achn081271, Achn080551, Achn063821, Achn166991, Achn097071, Achn373511, Achn222651, Achn061091, Achn152981, Achn331891, Achn216761, Achn249991, Achn194801, Achn087721, Achn255041, Achn274201, Achn156261, Achn028351,
Achn144231, Achn061441, Achn359961, Achn256331, Achn116261, Achn209171, Achn287981, Achn203371, Achn276071, Achn027081, Achn215181, Achn064461, Achn137941, Achn180271, Achn306931, Achn033231, Achn008521, Achn171991, Achn150851, Achn266711, Achn099191, Achn190221, Achn026641, Achn383901, Achn029101,
Achn082811, Achn311901, Achn211471, Achn245771, Achn069801, Achn348301, Achn166821, Achn238211, Achn256371, Achn096831, Achn185271, Achn049281, Achn248521, Achn227661, Achn201171, Achn299091, Achn177721, Achn344791, Achn317311, Achn108971, Achn206081, Achn276301, Achn094461, Achn283781, Achn241371,
Achn070751, Achn085341, Achn047291, Achn068651, Achn382891, Achn263981, Achn385101, Achn382951, Achn026451, Achn002131, Achn349011, Achn327091, Achn302471, Achn286351, Achn282151, Achn210541, Achn010661, Achn175051, Achn249061, Achn120321, Achn389651, Achn299481, Achn018061, Achn368741, Achn032811,
Achn152191, Achn363291, Achn257131, Achn195181, Achn135741, Achn244971, Achn155441, Achn322571, Achn166861, Achn115591, Achn064971, Achn196111, Achn225771, Achn244201, Achn030471, Achn262961, Achn381951, Achn045161, Achn148391, Achn014871, Achn234821, Achn097661, Achn027091, Achn102101, Achn176771,
Achn291151, Achn260041, Achn078051, Achn063591, Achn342331, Achn006291, Achn312011, Achn113421, Achn184501, Achn091451, Achn214231, Achn149371, Achn376641, Achn231231, Achn037701, Achn232921, Achn072531, Achn299831, Achn298781, Achn102931, Achn318081, Achn236601, Achn154651, Achn301981, Achn043941,
Achn226621, Achn024961, Achn221301, Achn187781, Achn142781, Achn150551, Achn068021, Achn248501, Achn159961, Achn260931, Achn279921, Achn010801, Achn000761, Achn069771, Achn341261, Achn187371, Achn043201, Achn384261, Achn352801, Achn320981, Achn031771, Achn360291, Achn263111, Achn099341, Achn300331,
Achn265761, Achn049481, Achn036001, Achn304001, Achn085051, Achn326301, Achn269061, Achn358321, Achn290191, Achn373901, Achn228831, Achn153451, Achn190081, Achn348981, Achn114211, Achn332561, Achn107581, Achn259631, Achn067651, Achn021611, Achn212291, Achn264851, Achn176761, Achn356641, Achn311081,
Achn176011, Achn184941, Achn229701, Achn075471, Achn135671, Achn102681, Achn305431, Achn071021, Achn296161, Achn268971, Achn380631, Achn180331, Achn134971, Achn156211, Achn051781, Achn383651, Achn229951, Achn027751, Achn041751, Achn162101, Achn263521, Achn318281, Achn278091, Achn007581, Achn080991,
Achn194761, Achn371631, Achn084151, Achn219581, Achn052211, Achn332371, Achn357461, Achn384981, Achn327121, Achn060331, Achn261671, Achn115611, Achn375391, Achn342541, Achn325681, Achn273591, Achn028121, Achn219491, Achn138041, Achn252351, Achn358681, Achn165101, Achn132971, Achn068551, Achn088801,
Achn229851, Achn227261, Achn341431, Achn084021, Achn352571, Achn210821, Achn239131, Achn029541, Achn262531, Achn245541, Achn182421, Achn287581, Achn057971, Achn256761, Achn062861, Achn030461, Achn150431, Achn126751, Achn313231, Achn160261, Achn060711, Achn308471, Achn045951, Achn157231, Achn235841,
Achn012611, Achn145411, Achn251121, Achn344001, Achn237031, Achn387821, Achn210101, Achn300161, Achn025091, Achn344611, Achn332531, Achn296381, Achn360911, Achn182611, Achn248991, Achn110181, Achn225741, Achn293611, Achn134111, Achn346881, Achn007751, Achn365191, Achn232471, Achn188761, Achn080641,
Achn302231, Achn061321, Achn024621, Achn036841, Achn246041, Achn214061, Achn074221, Achn368611, Achn211501, Achn385161, Achn387321, Achn189791, Achn019081, Achn269481, Achn040741, Achn092881, Achn134561, Achn387991, Achn184391, Achn137011, Achn250411, Achn070631, Achn380981, Achn188541, Achn208171,
Achn116111, Achn338161, Achn240211, Achn331621, Achn190361, Achn293941, Achn090351, Achn339881, Achn381921, Achn241021, Achn261051, Achn074981, Achn114601, Achn324101, Achn283401, Achn220991, Achn028781, Achn261031, Achn195601, Achn078291, Achn322051, Achn130291, Achn282811, Achn226701, Achn120451,
Achn200191, Achn282621, Achn309251, Achn314941, Achn184471, Achn067621, Achn156051, Achn048141, Achn087441, Achn309511, Achn062531, Achn023921, Achn173851, Achn304691, Achn077441, Achn220891, Achn104311, Achn338641, Achn092181, Achn327691, Achn358371, Achn143741, Achn377931, Achn129321, Achn071781,
Achn074371, Achn060801, Achn292601, Achn206681, Achn191001, Achn355261, Achn172361, Achn088991, Achn304341, Achn108151, Achn274761, Achn295321, Achn118781, Achn228871, Achn107761, Achn044471, Achn069111, Achn379381, Achn340801, Achn217801, Achn346161, Achn307711, Achn319881, Achn331511, Achn331071,
Achn119551, Achn243411, Achn052531, Achn294181, Achn031051, Achn263591, Achn329961, Achn267621, Achn065161, Achn184841, Achn189281, Achn325551, Achn348271, Achn155091, Achn248721, Achn105881, Achn296761, Achn267741, Achn193171, Achn266821, Achn081301, Achn100701, Achn326841, Achn250181, Achn034751,
Achn156481, Achn269241, Achn030421, Achn327751, Achn356501, Achn024091, Achn048811, Achn269051, Achn008611, Achn294551, Achn207071, Achn366381, Achn263481, Achn224431, Achn281301, Achn043911, Achn216681, Achn064641, Achn087651, Achn165981, Achn377731, Achn298731, Achn042831, Achn330661, Achn079291,
Achn146431, Achn102811, Achn175581, Achn055911, Achn150191, Achn056791, Achn061871, Achn385931, Achn042411, Achn073031, Achn250701, Achn008071, Achn375361, Achn148301, Achn389731, Achn285091, Achn292171, Achn354791, Achn058201, Achn212061, Achn103611, Achn259081, Achn151401, Achn101441, Achn008181,
Achn136901, Achn142071, Achn041921, Achn252951, Achn328381, Achn348431, Achn196191, Achn198201, Achn202831, Achn082861, Achn351691, Achn365921, Achn146961, Achn066591, Achn034631, Achn158301, Achn320541, Achn085471, Achn070341, Achn273301, Achn029711, Achn088651, Achn285121, Achn161721, Achn187751
